Benzoate degradation - Paenibacillus cellulosilyticus
KEGG pathway pcel00362
Organism: Paenibacillus cellulosilyticus (Prokaryotes > Bacteria > Bacilli > Paenibacillus)
The steps and any description are KEGG's general ones. This genome's genes are matched to them by orthology.
Class: Metabolism > Xenobiotics biodegradation and metabolism

[Reactions]
* 2-Oxo-2,3-dihydrofuran-5-acetate => 3-Oxoadipate. 2-Oxo-2,3-dihydrofuran-5-acetate + H2O <=> 3-Oxoadipate (R02991, EC 3.1.1.24). Catalysed by 3-oxoadipate enol-lactonase: HUB94_21855.
* 4-Hydroxy-2-oxopentanoate => Acetaldehyde + Pyruvate. Acetaldehyde + Pyruvate <=> 4-Hydroxy-2-oxopentanoate (R00750, EC 4.1.3.39). Catalysed by 4-hydroxy 2-oxovalerate aldolase: HUB94_08205.
* 3-Oxoadipyl-CoA => Succinyl-CoA + Acetyl-CoA. Succinyl-CoA + Acetyl-CoA <=> CoA + 3-Oxoadipyl-CoA (R00829, EC 2.3.1.16). Catalysed by acetyl-CoA acyltransferase: HUB94_05675.
* 2-Carboxy-2,5-dihydro-5-oxofuran-2-acetate <=> 2-Oxo-2,3-dihydrofuran-5-acetate. 2-Carboxy-2,5-dihydro-5-oxofuran-2-acetate <=> 2-Oxo-2,3-dihydrofuran-5-acetate + CO2 (R03470, EC 4.1.1.44). Catalysed by 4-carboxymuconolactone decarboxylase: HUB94_24705.
* 3-Hydroxypimeloyl-CoA => 3-Oxopimeloyl-CoA. 3-Hydroxypimeloyl-CoA + NAD+ <=> 3-Oxopimeloyl-CoA + NADH + H+ (R05305, EC 1.1.1.35). Catalysed by 3-hydroxyacyl-CoA dehydrogenase: HUB94_05670.
* 3-Oxopimeloyl-CoA => Glutaryl-CoA. 3-Oxopimeloyl-CoA + CoA <=> Glutaryl-CoA + Acetyl-CoA (R05586, EC 2.3.1.16). Catalysed by acetyl-CoA acyltransferase: HUB94_05675.
* Crotonoyl-CoA => (S)-3-Hydroxybutanoyl-CoA. (S)-3-Hydroxybutanoyl-CoA <=> Crotonoyl-CoA + H2O (R03026, EC 4.2.1.17). Catalysed by enoyl-CoA hydratase: HUB94_06720.
* (S)-3-Hydroxybutanoyl-CoA => Acetoacetyl-CoA. (S)-3-Hydroxybutanoyl-CoA + NADP+ <=> Acetoacetyl-CoA + NADPH + H+ (R01976, EC 1.1.1.157). Catalysed by 3-hydroxybutyryl-CoA dehydrogenase: HUB94_17085, HUB94_17465, HUB94_08765, HUB94_14260.
* Acetoacetyl-CoA => Acetyl-CoA. 2 Acetyl-CoA <=> CoA + Acetoacetyl-CoA (R00238, EC 2.3.1.16, 2.3.1.9). Catalysed by acetyl-CoA C-acetyltransferase: HUB94_17470; acetyl-CoA acyltransferase: HUB94_05675.
